EMBL GEMs Streptomyces guanduensis CGMCC 4 2022: Cofactor and Prosthetic Group Biosynthesis
Organism: Streptomyces guanduensis CGMCC 4 2022
124 reactions and 126 genes.
The model file names no subsystems; reactions are grouped by the subsystem or pathway that their identifiers have in BiGG, VMH, KEGG or MetaCyc, so a group may be only a fragment of its pathway.

1. 4-amino-4-deoxychorismate synthase, EC 2.6.1.85
   Chorismate + L-Glutamine → 4-amino-4-deoxychorismate + L-Glutamate  (cytosol)
   Genes: WP_093782864.1 and WP_093786793.1

2. 4-aminobenzoate synthase, EC 4.1.3.38
   4-amino-4-deoxychorismate → 4-Aminobenzoate + H+ + Pyruvate  (cytosol)
   Genes: WP_093787816.1

3. Dihydropteroate synthase, EC 2.5.1.15
   4-Aminobenzoate + 6-hydroxymethyl-dihydropterin pyrophosphate → Dihydropteroate + Diphosphate  (cytosol)
   Genes: WP_093783805.1 or WP_093785084.1

4. Dihydrofolate synthase, EC 6.3.2.17
   ATP + Dihydropteroate + L-Glutamate → ADP + 7,8-Dihydrofolate + H+ + Phosphate  (cytosol)
   Genes: WP_093785567.1

5. Dihydrofolate reductase, EC 1.5.1.3
   7,8-Dihydrofolate + H+ + NADPH ⇌ NADP+ + 5,6,7,8-Tetrahydrofolate  (cytosol)
   Genes: WP_093782513.1 or WP_093787864.1

6. 1-deoxy-D-xylulose 5-phosphate synthase, EC 2.2.1.7
   Glyceraldehyde 3-phosphate + H+ + Pyruvate → CO2 + 1-deoxy-D-xylulose 5-phosphate  (cytosol)
   Genes: WP_093788152.1

7. 1-deoxy-D-xylulose reductoisomerase, EC 1.1.1.267
   1-deoxy-D-xylulose 5-phosphate + H+ + NADPH → 2-C-methyl-D-erythritol 4-phosphate + NADP+  (cytosol)
   Genes: WP_093787581.1

8. 2-C-methyl-D-erythritol 4-phosphate cytidylyltransferase, EC 2.7.7.60
   2-C-methyl-D-erythritol 4-phosphate + CTP + H+ → 4-(cytidine 5'-diphospho)-2-C-methyl-D-erythritol + Diphosphate  (cytosol)
   Genes: WP_093785435.1 or WP_093788009.1

9. 4-(cytidine 5'-diphospho)-2-C-methyl-D-erythritol kinase, EC 2.7.1.148
   4-(cytidine 5'-diphospho)-2-C-methyl-D-erythritol + ATP → 2-phospho-4-(cytidine 5'-diphospho)-2-C-methyl-D-erythritol + ADP + H+  (cytosol)
   Genes: WP_093784917.1

10. 2-C-methyl-D-erythritol 2,4-cyclodiphosphate synthase, EC 4.6.1.12
   2-phospho-4-(cytidine 5'-diphospho)-2-C-methyl-D-erythritol → 2-C-methyl-D-erythritol 2,4-cyclodiphosphate + CMP  (cytosol)
   Genes: WP_093787938.1

11. 2C-methyl-D-erythritol 2,4 cyclodiphosphate dehydratase
   2-C-methyl-D-erythritol 2,4-cyclodiphosphate + NADH → 1-hydroxy-2-methyl-2-(E)-butenyl 4-diphosphate + H2O + NAD+  (cytosol)
   Genes: WP_093787583.1

12. 1-hydroxy-2-methyl-2-(E)-butenyl 4-diphosphate reductase (dmpp), EC 1.17.1.2
   H+ + 1-hydroxy-2-methyl-2-(E)-butenyl 4-diphosphate + NADH → Dimethylallyl diphosphate + H2O + NAD+  (cytosol)
   Genes: WP_093783685.1 or WP_093784632.1

13. Dimethylallyltranstransferase, EC 2.5.1.1
   Dimethylallyl diphosphate + Isopentenyl diphosphate → Geranyl diphosphate + Diphosphate  (cytosol)
   Genes: WP_093786005.1 or WP_093788148.1

14. Geranyltranstransferase, EC 2.5.1.10
   Geranyl diphosphate + Isopentenyl diphosphate → Farnesyl diphosphate + Diphosphate  (cytosol)
   Genes: WP_093783705.1 or WP_093786005.1 or WP_093788168.1

15. Octaprenyl pyrophosphate synthase, EC 2.5.1.90
   Farnesyl diphosphate + 5 Isopentenyl diphosphate → All-trans-Octaprenyl diphosphate + 5 Diphosphate  (cytosol)
   Genes: WP_093786005.1

16. 1,4-dihydroxy-2-naphthoate octaprenyltransferase, EC 2.5.1.74
   1,4-Dihydroxy-2-naphthoate + H+ + All-trans-Octaprenyl diphosphate → 2-Demethylmenaquinol 8 + CO2 + Diphosphate  (cytosol)
   Genes: WP_093785966.1 and WP_093785968.1

17. S-adenosylmethione:2-demthylmenaquinole methyltransferase (menaquinone 8), EC 2.1.1.163
   2-Demethylmenaquinol 8 + S-Adenosyl-L-methionine → S-Adenosyl-L-homocysteine + H+ + Menaquinol 8  (cytosol)
   Genes: WP_093784702.1 or WP_093788051.1

18. Undecaprenyl diphosphate synthase, EC 2.5.1, 2.5.1.31, 2.5.1.
   Farnesyl diphosphate + 8 Isopentenyl diphosphate → 8 Diphosphate + Undecaprenyl diphosphate  (cytosol)
   Genes: WP_093783849.1

19. Isopentenyl-diphosphate D-isomerase, EC 5.3.3.2
   Isopentenyl diphosphate ⇌ Dimethylallyl diphosphate  (cytosol)
   Genes: WP_093788106.1 or WP_093788139.1

20. 1-hydroxy-2-methyl-2-(E)-butenyl 4-diphosphate reductase (ipdp), EC 1.17.1.2
   H+ + 1-hydroxy-2-methyl-2-(E)-butenyl 4-diphosphate + NADH → H2O + Isopentenyl diphosphate + NAD+  (cytosol)
   Genes: WP_093783685.1 or WP_093784632.1

21. Pyridoxine 5'-phosphate synthase
   1-deoxy-D-xylulose 5-phosphate + NAD+ + O-Phospho-4-hydroxy-L-threonine → CO2 + H+ + 2 H2O + NADH + Pyridoxine 5'-phosphate + Phosphate  (cytosol)

22. Pyridoxine 5'-phosphate oxidase, EC 1.4.3.5
   O2 + Pyridoxine 5'-phosphate → Hydrogen peroxide + Pyridoxal 5'-phosphate  (cytosol)
   Genes: WP_093785201.1

23. D-alanine transaminase
   D-Alanine + Pyridoxal 5'-phosphate → Pyridoxamine 5'-phosphate + Pyruvate  (cytosol)
   Genes: WP_093785735.1 or WP_093788522.1 or (WP_093785735.1 and WP_093788522.1)

24. Hypothetical enyme, EC 3.1.3.74
   H2O + Pyridoxamine 5'-phosphate → Phosphate + Pyridoxamine  (cytosol)
   Genes: WP_093785548.1

25. Pyridoxamine 5'-phosphate oxidase, EC 1.4.3.5
   H2O + O2 + Pyridoxamine 5'-phosphate → Hydrogen peroxide + Ammonium + Pyridoxal 5'-phosphate  (cytosol)
   Genes: WP_093785201.1

26. Alanine transaminase
   L-Alanine + Pyridoxal 5'-phosphate → Pyridoxamine 5'-phosphate + Pyruvate  (cytosol)
   Genes: WP_093785735.1 or WP_093788522.1 or (WP_093785735.1 and WP_093788522.1)

27. Pyridoxal 5-phosphate phosphatase, EC 3.1.3.74
   H2O + Pyridoxal 5'-phosphate → Phosphate + Pyridoxal  (cytosol)
   Genes: WP_093782941.1 or WP_093783254.1 or WP_093785548.1

28. Pyridoxal kinase, EC 2.7.1.35
   ATP + Pyridoxal → ADP + H+ + Pyridoxal 5'-phosphate  (cytosol)

29. Pyridoxine 5-phosphate phosphatase, EC 3.1.3.74
   H2O + Pyridoxine 5'-phosphate → Phosphate + Pyridoxine  (cytosol)
   Genes: WP_093783254.1 or WP_093785548.1

30. Pyridoxine kinase, EC 2.7.1.35
   ATP + Pyridoxine → ADP + H+ + Pyridoxine 5'-phosphate  (cytosol)

31. Thiazole phosphate synthesis
   ATP + L-Cysteine + 1-deoxy-D-xylulose 5-phosphate + L-Tyrosine → 4-Methyl-5-(2-phosphoethyl)-thiazole + L-Alanine + AMP + CO2 + H+ + H2O + Diphosphate + 4-Hydroxy-benzyl alcohol  (cytosol)
   Genes: WP_093784537.1 or WP_093784539.1

32. Thiamine-phosphate diphosphorylase, EC 2.5.1.3
   2-Methyl-4-amino-5-hydroxymethylpyrimidine diphosphate + 4-Methyl-5-(2-phosphoethyl)-thiazole + H+ → Diphosphate + Thiamin monophosphate  (cytosol)
   Genes: WP_093784541.1 or WP_093787606.1

33. Thiamine-phosphate kinase, EC 2.7.4.16
   ATP + Thiamin monophosphate → ADP + Thiamine diphosphate  (cytosol)
   Genes: WP_093783786.1 or WP_093787518.1

34. Acidphosphatase, EC 3.1.3.2
   2 H2O + Thiamine diphosphate → H+ + 2 Phosphate + Thiamin  (cytosol)
   Genes: WP_093785538.1

35. Thiamine kinase, EC 2.7.1.89
   ATP + Thiamin → ADP + H+ + Thiamin monophosphate  (cytosol)

36. Gamma-glutamylcysteine synthetase, EC 6.3.2.2
   ATP + L-Cysteine + L-Glutamate → ADP + Gamma-L-Glutamyl-L-cysteine + H+ + Phosphate  (cytosol)
   Genes: WP_093786004.1

37. Glutathione synthetase, EC 6.3.2.3
   ATP + Gamma-L-Glutamyl-L-cysteine + Glycine → ADP + Reduced glutathione + H+ + Phosphate  (cytosol)

38. Formaldehyde glutathione ligase (spontaneous), EC 4.4.1.22
   Formaldehyde + Reduced glutathione ⇌ Hydroxymethylglutathione  (cytosol)
   Genes: none (spontaneous)

39. Formaldehyde dehydrogenase, EC 1.1.1, 1.1.1.284
   Hydroxymethylglutathione + NAD+ ⇌ S-Formylglutathione + H+ + NADH  (cytosol)
   Genes: WP_093788059.1

40. S-Formylglutathione hydralase, EC 3.1.2.12
   S-Formylglutathione + H2O → Formate + Reduced glutathione + H+  (cytosol)
   Genes: WP_093788556.1

41. Glutathione oxidoreductase, EC 1.8.1.7
   Oxidized glutathione + H+ + NADPH ⇌ 2 Reduced glutathione + NADP+  (cytosol)
   Genes: WP_093785344.1

42. Glutamyl-tRNA synthetase, EC 6.1.1.24
   ATP + L-Glutamate + TRNA (Glu) → AMP + L-Glutamyl-tRNA(Glu) + Diphosphate  (cytosol)

43. Glutamyl-tRNA reductase, EC 1.2.1.70
   L-Glutamyl-tRNA(Glu) + H+ + NADPH → L-Glutamate 1-semialdehyde + NADP+ + TRNA (Glu)  (cytosol)
   Genes: WP_093785942.1

44. Glutamate-1-semialdehyde aminotransferase, EC 5.4.3.8
   L-Glutamate 1-semialdehyde ⇌ 5-Amino-4-oxopentanoate  (cytosol)
   Genes: WP_093785959.1

45. Porphobilinogen synthase, EC 4.2.1.24
   2 5-Amino-4-oxopentanoate → H+ + 2 H2O + Porphobilinogen  (cytosol)
   Genes: WP_093785944.1

46. Hydroxymethylbilane synthase, EC 4.3.1.8
   H2O + 4 Porphobilinogen → Hydroxymethylbilane + 4 Ammonium  (cytosol)
   Genes: WP_093782362.1 or WP_093786241.1

47. Uroporphyrinogen-III synthase, EC 4.2.1.75
   Hydroxymethylbilane → H2O + Uroporphyrinogen III  (cytosol)
   Genes: WP_093785943.1

48. Uroporphyrinogen methyltransferase, EC 2.1.1.107
   2 S-Adenosyl-L-methionine + Uroporphyrinogen III → 2 S-Adenosyl-L-homocysteine + Dihydrosirohydrochlorin + H+  (cytosol)
   Genes: WP_093786581.1

49. Sirohydrochlorin dehydrogenase (NAD), EC 1.3.1.76
   Dihydrosirohydrochlorin + NAD+ → H+ + NADH + Sirohydrochlorin  (cytosol)
   Genes: WP_093786581.1

50. Sirohydrochlorin ferrochelatase, EC 4.99.1.4
   Fe2+ + Sirohydrochlorin → 3 H+ + Siroheme  (cytosol)
   Genes: WP_093786581.1

51. SHCHD3
   Dihydrosirohydrochlorin + NAD+ → H+ + NADH + Sirohydrochlorin 2  (cytosol)
   Genes: WP_093786581.1

52. Uroporphyrinogen decarboxylase (uroporphyrinogen III), EC 4.1.1.37
   4 H+ + Uroporphyrinogen III → 4 CO2 + Coproporphyrinogen III  (cytosol)
   Genes: WP_093786534.1

53. Coproporphyrinogen oxidase (O2 required), EC 1.3.3.3
   Coproporphyrinogen III + 2 H+ + O2 → 2 CO2 + 2 H2O + Protoporphyrinogen IX  (cytosol)
   Genes: WP_093785469.1 or WP_093786069.1

54. Protoporphyrinogen oxidase (aerobic), EC 1.3.3.4
   1.5 O2 + Protoporphyrinogen IX → 3 H2O + Protoporphyrin  (cytosol)
   Genes: WP_093783416.1 or WP_093786453.1

55. Ferrochelatase, EC 4.99.1.1
   Fe2+ + Protoporphyrin → 2 H+ + Protoheme  (cytosol)
   Genes: WP_093786941.1

56. Oxygen Independent coproporphyrinogen-III oxidase, EC 1.3.99.22
   2 S-Adenosyl-L-methionine + Coproporphyrinogen III → 2 CO2 + 2 5'-Deoxyadenosine + 2 L-Methionine + Protoporphyrinogen IX  (cytosol)
   Genes: WP_093785053.1 or WP_093786069.1

57. 5'-deoxyadenosine nuclosidase
   5'-Deoxyadenosine + H2O → 5'-deoxyribose + Adenine  (cytosol)

58. O-Phospho-4-hydroxy-L-threonine:2-oxoglutarate aminotransferase, EC 2.6.1.52
   L-Glutamate + 2-Oxo-3-hydroxy-4-phosphobutanoate ⇌ 2-Oxoglutarate + O-Phospho-4-hydroxy-L-threonine  (cytosol)
   Genes: WP_093785014.1

59. 2-succinyl-5-enolpyruvyl-6-hydroxy-3-cyclohexene-1-carboxylate synthase, EC 2.2.1.9
   2-Oxoglutarate + H+ + Isochorismate → 2-succinyl-5-enolpyruvyl-6-hydroxy-3-cyclohexene-1-carboxylate + CO2  (cytosol)

60. 2-succinyl-6-hydroxy-2,4-cyclohexadiene 1-carboxylate synthase, EC 4.2.99.20
   2-succinyl-5-enolpyruvyl-6-hydroxy-3-cyclohexene-1-carboxylate → 2-Succinyl-6-hydroxy-2,4-cyclohexadiene-1-carboxylate + Pyruvate  (cytosol)
   Genes: WP_093787120.1

61. O-succinylbenzoate-CoA synthase, EC 4.2.1.113
   2-Succinyl-6-hydroxy-2,4-cyclohexadiene-1-carboxylate → H2O + O-Succinylbenzoate  (cytosol)
   Genes: WP_093787090.1

62. O-succinylbenzoate-CoA ligase, EC 6.2.1.26
   ATP + CoA + O-Succinylbenzoate → AMP + Diphosphate + O-Succinylbenzoyl-CoA  (cytosol)
   Genes: WP_093786089.1

63. 4-Hydroxy-L-threonine synthase, EC 4.2.3.1
   H2O + O-Phospho-4-hydroxy-L-threonine → 4-Hydroxy-L-threonine + Phosphate  (cytosol)
   Genes: WP_093783776.1

64. 4-Hydroxy-L-threonine kinase, EC 2.7.1
   4-Hydroxy-L-threonine + ATP → ADP + H+ + O-Phospho-4-hydroxy-L-threonine  (cytosol)

65. S-adenosylmethione:2-demethylmenaquinone methyltransferase
   2-Demethylmenaquinone 8 + S-Adenosyl-L-methionine → S-Adenosyl-L-homocysteine + H+ + Menaquinone 8  (cytosol)
   Genes: WP_093784702.1

66. 4-amino-2-methyl-5-phosphomethylpyrimidine synthetase
   5-amino-1-(5-phospho-D-ribosyl)imidazole + H2O → 4-Amino-2-methyl-5-phosphomethylpyrimidine + 2 Formate + 4 H+  (cytosol)
   Genes: WP_093782923.1

67. Phosphomethylpyrimidine kinase, EC 2.7.4.7
   4-Amino-2-methyl-5-phosphomethylpyrimidine + ATP → 2-Methyl-4-amino-5-hydroxymethylpyrimidine diphosphate + ADP  (cytosol)
   Genes: WP_093787606.1

68. 4-amino-2-methyl-5-phosphomethylpyrimidine synthetase
   5-amino-1-(5-phospho-D-ribosyl)imidazole + H2O + NAD+ → 4-Amino-2-methyl-5-phosphomethylpyrimidine + 2 Formate + 3 H+ + NADH  (cytosol)
   Genes: WP_093782923.1

69. Aspartate 1-decarboxylase, EC 4.1.1.15
   L-Aspartate + H+ → Beta-Alanine + CO2  (cytosol)
   Genes: WP_093784968.1 or WP_093785345.1

70. Pantothenate synthase, EC 6.3.2.1
   Beta-Alanine + ATP + (R)-Pantoate → AMP + H+ + (R)-Pantothenate + Diphosphate  (cytosol)
   Genes: WP_093788084.1 or WP_093788518.1

71. Pantothenate kinase, EC 2.7.1.33
   ATP + (R)-Pantothenate → D-4'-Phosphopantothenate + ADP + H+  (cytosol)
   Genes: WP_093786130.1 or WP_093788512.1

72. Phosphopantothenate-cysteine ligase, EC 6.3.2.5
   D-4'-Phosphopantothenate + CTP + L-Cysteine → N-((R)-4-Phosphopantothenoyl)-L-cysteine + CMP + H+ + Diphosphate  (cytosol)
   Genes: WP_093787795.1

73. Phosphopantothenoylcysteine decarboxylase, EC 4.1.1.36
   N-((R)-4-Phosphopantothenoyl)-L-cysteine + H+ → CO2 + Pantetheine 4'-phosphate  (cytosol)
   Genes: WP_093787795.1

74. Pantetheine-phosphate adenylyltransferase, EC 2.7.7.3
   ATP + H+ + Pantetheine 4'-phosphate → Dephospho-CoA + Diphosphate  (cytosol)
   Genes: WP_093787522.1

75. Dephospho-CoA kinase, EC 2.7.1.24
   ATP + Dephospho-CoA → ADP + CoA + H+  (cytosol)
   Genes: WP_093784634.1

76. L-aspartate oxidase, EC 1.5.99
   L-Aspartate + Fumarate → H+ + Iminoaspartate + Succinate  (cytosol)
   Genes: WP_093788516.1

77. Quinolinate synthase, EC 2.5.1.72
   Dihydroxyacetone phosphate + Iminoaspartate → 2 H2O + Phosphate + Quinolinate  (cytosol)
   Genes: WP_093784785.1

78. Nicotinate-nucleotide diphosphorylase (carboxylating), EC 2.4.2.19
   2 H+ + 5-Phospho-alpha-D-ribose 1-diphosphate + Quinolinate → CO2 + Nicotinate D-ribonucleotide + Diphosphate  (cytosol)
   Genes: WP_093788514.1

79. Biotin synthase, EC 2.8.1.6
   Dethiobiotin + 2 Sulfur ⇌ Biotin + Hydrogen sulfide  (cytosol)
   Genes: WP_093787165.1

80. Cobinamide adenyltransferase, EC 2.5.1.17
   ATP + Cobinamide + H+ ⇌ Adenosyl cobinamide + Inorganic triphosphate  (cytosol)
   Genes: WP_093784711.1

81. Cob(I)alamin adenosyltransferase, EC 2.5.1.17
   ATP + Cob(I)alamin + H+ ⇌ Adenosylcobalamin + Inorganic triphosphate  (cytosol)
   Genes: WP_093784711.1

82. Cobinamide adenyltransferase
   ATP + Cobinamide + H2O → Adenosyl cobinamide + Phosphate + Diphosphate  (cytosol)

83. Cob(I)alamin adenosyltransferase, EC 2.5.1.17
   ATP + Cob(I)alamin + H2O → Adenosylcobalamin + Phosphate + Diphosphate  (cytosol)

84. 3,4-Dihydroxy-2-butanone-4-phosphate synthase, EC 4.1.99.12
   D-Ribulose 5-phosphate → 3,4-dihydroxy-2-butanone 4-phosphate + Formate + H+  (cytosol)
   Genes: WP_093784936.1 or WP_093787777.1

85. Riboflavin synthase, EC 2.5.1.78
   4-(1-D-Ribitylamino)-5-aminouracil + 3,4-dihydroxy-2-butanone 4-phosphate → 6,7-Dimethyl-8-(1-D-ribityl)lumazine + 2 H2O + Phosphate  (cytosol)
   Genes: WP_093787776.1 and WP_093787779.1

86. Riboflavin synthase, EC 2.5.1.9
   2 6,7-Dimethyl-8-(1-D-ribityl)lumazine → 4-(1-D-Ribitylamino)-5-aminouracil + Riboflavin  (cytosol)
   Genes: WP_093787776.1 and WP_093787779.1

87. Riboflavin kinase, EC 2.7.1.26
   ATP + Riboflavin → ADP + FMN + H+  (cytosol)
   Genes: WP_093786687.1 or WP_093787595.1

88. FMN adenylyltransferase, EC 2.7.7.2
   ATP + FMN + H+ → FAD + Diphosphate  (cytosol)
   Genes: WP_093787595.1

89. FMN reductase, EC 1.5.1.42
   FMN + H+ + NADH → Reduced FMN + NAD+  (cytosol)
   Genes: WP_093783706.1 or WP_093784959.1 or WP_093787066.1 or WP_093787307.1

90. FMN reductase, EC 1.5.1.39
   FMN + H+ + NADPH → Reduced FMN + NADP+  (cytosol)
   Genes: WP_093784959.1 or WP_093787066.1 or WP_093787307.1

91. Erythrose 4-phosphate dehydrogenase, EC 1.2.1.72
   D-Erythrose 4-phosphate + H2O + NAD+ ⇌ 4-Phospho-D-erythronate + 2 H+ + NADH  (cytosol)
   Genes: WP_093784182.1

92. Erythronate 4-phosphate (4per) dehydrogenase, EC 1.1.1.290
   4-Phospho-D-erythronate + NAD+ ⇌ H+ + NADH + 2-Oxo-3-hydroxy-4-phosphobutanoate  (cytosol)

93. GTP cyclohydrolase I, EC 3.5.4.16
   GTP + H2O → 2-Amino-4-hydroxy-6-(erythro-1,2,3-trihydroxypropyl)dihydropteridine triphosphate + Formate + H+  (cytosol)
   Genes: WP_093785085.1

94. Dihydroneopterin triphosphate pyrophosphatase, EC 3.6.1.67
   2-Amino-4-hydroxy-6-(erythro-1,2,3-trihydroxypropyl)dihydropteridine triphosphate + H2O → Dihydroneopterin monophosphate + H+ + Diphosphate  (cytosol)
   Genes: WP_093782656.1 or WP_093786974.1 or WP_093788011.1

95. Dihydroneopterin monophosphate dephosphorylase, EC 3.6.1.-
   Dihydroneopterin monophosphate + H2O → Dihydroneopterin + Phosphate  (cytosol)
   Genes: WP_093782656.1 or WP_093783133.1 or WP_093786974.1

96. Dihydroneopterin aldolase reversible, EC 4.1.2.25
   Dihydroneopterin ⇌ 6-hydroxymethyl dihydropterin + Glycolaldehyde  (cytosol)
   Genes: WP_093785213.1

97. 6-hydroxymethyl-dihydropterin pyrophosphokinase, EC 2.7.6.3
   6-hydroxymethyl dihydropterin + ATP → 6-hydroxymethyl-dihydropterin pyrophosphate + AMP + H+  (cytosol)
   Genes: WP_093785082.1

98. GTP cyclohydrolase II (25drapp), EC 3.5.4.25
   GTP + 3 H2O → 2,5-Diamino-6-(ribosylamino)-4-(3H)-pyrimidinone 5'-phosphate + Formate + 2 H+ + Diphosphate  (cytosol)
   Genes: WP_093787777.1

99. Diaminohydroxyphosphoribosylaminopryrimidine deaminase (25drapp), EC 3.5.4.26
   2,5-Diamino-6-(ribosylamino)-4-(3H)-pyrimidinone 5'-phosphate + H+ + H2O → 5-Amino-6-(5'-phosphoribosylamino)uracil + Ammonium  (cytosol)
   Genes: WP_093787833.1

100. 5-amino-6-(5-phosphoribosylamino)uracil reductase, EC 1.1.1.193
   5-Amino-6-(5'-phosphoribosylamino)uracil + H+ + NADPH → 5-Amino-6-(5'-phosphoribitylamino)uracil + NADP+  (cytosol)
   Genes: WP_093786447.1 or WP_093787833.1

101. Pyrimidine phosphatase, EC 3.1.3.-
   5-Amino-6-(5'-phosphoribitylamino)uracil + H2O → 4-(1-D-Ribitylamino)-5-aminouracil + Phosphate  (cytosol)

102. GTP diphosphokinase, EC 2.7.6.5
   ATP + GTP → AMP + Guanosine 3'-diphosphate 5'-triphosphate + H+  (cytosol)
   Genes: WP_093786791.1

103. Guanosine 3'-diphosphate 5'-triphosphate 3'-diphosphatase, EC 3.1.7.2
   Guanosine 3'-diphosphate 5'-triphosphate + H2O → GTP + Diphosphate  (cytosol)
   Genes: WP_093784883.1

104. Guanosine-5'-triphosphate,3'-diphosphate diphosphatase, EC 3.6.1.40
   Guanosine 3'-diphosphate 5'-triphosphate + H2O → H+ + Phosphate + Guanosine 3',5'-bis(diphosphate)  (cytosol)

105. Guanosine-3',5'-bis(diphosphate) 3'-diphosphatase, EC 3.1.7.2
   H2O + Guanosine 3',5'-bis(diphosphate) → GDP + Diphosphate  (cytosol)
   Genes: WP_093784883.1

106. Hydroxymethylpyrimidine kinase (ATP), EC 2.7.1.49
   4-Amino-5-hydroxymethyl-2-methylpyrimidine + ATP → 4-Amino-2-methyl-5-phosphomethylpyrimidine + ADP + H+  (cytosol)
   Genes: WP_093787606.1

107. Isochorismate synthase, EC 5.4.4.2
   Chorismate ⇌ Isochorismate  (cytosol)

108. Isochorismatase, EC 3.3.2.1
   H2O + Isochorismate → 2,3-Dihydro-2,3-dihydroxybenzoate + Pyruvate  (cytosol)

109. 2,3-dihydro-2,3-dihydroxybenzoate dehydrogenase, EC 1.3.1.28
   2,3-Dihydro-2,3-dihydroxybenzoate + NAD+ ⇌ 2,3-Dihydroxybenzoate + H+ + NADH  (cytosol)
   Genes: WP_093782142.1 or WP_093782324.1 or WP_093785363.1 or WP_093788206.1

110. 2,3-dihydroxybenzoate adenylate synthase, EC 2.7.7.58
   2,3-Dihydroxybenzoate + ATP → (2,3-Dihydroxybenzoyl)adenylate + Diphosphate  (cytosol)

111. Enterochelin synthase
   3 (2,3-Dihydroxybenzoyl)adenylate + 3 L-seryl-AMP → 6 AMP + Enterochelin + 9 H+  (cytosol)
   Genes: WP_093785313.1 or WP_093785724.1

112. 3-methyl-2-oxobutanoate hydroxymethyltransferase, EC 2.1.2.11
   3-Methyl-2-oxobutanoate + H2O + 5,10-Methylenetetrahydrofolate → 2-Dehydropantoate + 5,6,7,8-Tetrahydrofolate  (cytosol)
   Genes: WP_093782348.1 or WP_093784433.1

113. 2-dehydropantoate 2-reductase, EC 1.1.1.169
   2-Dehydropantoate + H+ + NADPH → NADP+ + (R)-Pantoate  (cytosol)
   Genes: WP_093783882.1 or WP_093786285.1 or WP_093788186.1 or WP_093788827.1

114. NAD diphosphatase, EC 3.6.1.9
   H2O + NAD+ → AMP + 2 H+ + NMN  (cytosol)
   Genes: WP_093788204.1

115. NMN nucleosidase, EC 3.2.2.14
   H2O + NMN → H+ + Nicotinamide + Alpha-D-Ribose 5-phosphate  (cytosol)

116. Nicotinamidase, EC 3.5.1.19
   H2O + Nicotinamide → Nicotinate + Ammonium  (cytosol)
   Genes: WP_093783213.1 or WP_093785282.1 or WP_093786334.1 or WP_093786349.1

117. NAD kinase, EC 2.7.1.23
   ATP + NAD+ → ADP + H+ + NADP+  (cytosol)
   Genes: WP_093788115.1

118. NAD synthase (nh3), EC 6.3.1.5
   ATP + Deamino-NAD+ + Ammonium → AMP + H+ + NAD+ + Diphosphate  (cytosol)
   Genes: WP_093784434.1

119. Ribosylnicotinamide kinase, EC 2.7.1.22
   ATP + N Ribosylnicotinamide C11H15N2O5 → ADP + H+ + NMN  (cytosol)
   Genes: WP_093787945.1

120. (L-seryl)adenylate synthase
   ATP + H+ + L-Serine ⇌ Diphosphate + L-seryl-AMP  (cytosol)
   Genes: WP_093784046.1

121. Biotin synthase
   [2Fe-2S] iron-sulfur cluster + S-Adenosyl-L-methionine + Dethiobiotin → [2Fe-1S] desulfurated iron-sulfur cluster + Biotin + 5'-Deoxyadenosine + H+ + L-Methionine  (cytosol)

122. ISC [2Fe-2S] regeneration
   [2Fe-1S] desulfurated iron-sulfur cluster + IscS with bound sulfur + IscU scaffold protein → 4 H+ + IscS sulfur acceptor protein + IscU with bound [2Fe-2S] cluster  (cytosol)
   Genes: WP_093783100.1 and WP_093784678.1

123. ISC Cysteine desulfuration
   L-Cysteine + IscS sulfur acceptor protein → L-Alanine + IscS with bound sulfur  (cytosol)
   Genes: WP_093783100.1 or WP_093788212.1

124. ISC [2Fe-2S] Transfer
   4 H+ + IscU with bound [2Fe-2S] cluster → [2Fe-2S] iron-sulfur cluster + IscU scaffold protein  (cytosol)
   Genes: WP_093784501.1 and WP_093784678.1

Genes: WP_093783776.1, WP_093787816.1, WP_093782864.1, WP_093786793.1, WP_093785735.1, WP_093788522.1, WP_093784702.1, WP_093788051.1, WP_093782923.1, WP_093786447.1, WP_093787833.1, WP_093784968.1, WP_093785345.1, WP_093788516.1, WP_093787165.1, WP_093784711.1, WP_093784917.1, WP_093785469.1, WP_093786069.1, WP_093785053.1, WP_093784936.1, WP_093787777.1, WP_093782142.1, WP_093782324.1, WP_093785363.1, WP_093788206.1, WP_093782513.1, WP_093787864.1, WP_093785567.1, WP_093785966.1, WP_093785968.1, WP_093785213.1, WP_093783805.1, WP_093785084.1, WP_093786005.1, WP_093788148.1, WP_093783685.1, WP_093784632.1, WP_093782656.1, WP_093783133.1, WP_093786974.1, WP_093788011.1, WP_093784634.1, WP_093783882.1, WP_093786285.1, WP_093788186.1, WP_093788827.1, WP_093787581.1, WP_093788152.1, WP_093784182.1, WP_093785313.1, WP_093785724.1, WP_093788059.1, WP_093786941.1, WP_093787595.1, WP_093783706.1, WP_093784959.1, WP_093787066.1, WP_093787307.1, WP_093785959.1, WP_093784883.1, WP_093786004.1, WP_093785942.1, WP_093783705.1, WP_093788168.1, WP_093785344.1, WP_093785085.1, WP_093786791.1, WP_093782362.1, WP_093786241.1, WP_093787606.1, WP_093785082.1, WP_093785548.1, WP_093783100.1, WP_093784678.1, WP_093784501.1, WP_093788212.1, WP_093788106.1, WP_093788139.1, WP_093787583.1, WP_093787938.1, WP_093785435.1, WP_093788009.1, WP_093782348.1, WP_093784433.1, WP_093788204.1, WP_093788115.1, WP_093784434.1, WP_093783213.1, WP_093785282.1, WP_093786334.1, WP_093786349.1, WP_093788514.1, WP_093785014.1, WP_093788084.1, WP_093788518.1, WP_093785201.1, WP_093783254.1, WP_093786130.1, WP_093788512.1, WP_093785944.1, WP_093787795.1, WP_093783416.1, WP_093786453.1, WP_093787522.1, WP_093782941.1, WP_093784785.1, WP_093786687.1, WP_093787776.1, WP_093787779.1, WP_093787945.1, WP_093784046.1, WP_093788556.1, WP_093787120.1, WP_093786581.1, WP_093786089.1, WP_093787090.1, WP_093785538.1, WP_093784537.1, WP_093784539.1, WP_093783786.1, WP_093787518.1, WP_093784541.1, WP_093783849.1, WP_093785943.1, WP_093786534.1